Glycosylphosphatidylinositol-anchor biosynthesis in Trichoderma virens Gv29-8

Class: Glycolipid biosynthesis. Proteins placed by automatic annotation (unreviewed entries).

Other members. Genes: TRIVIDRAFT_9245 (G9MGE5), TRIVIDRAFT_50317 (G9MGQ9), TRIVIDRAFT_84967 (G9MI29), TRIVIDRAFT_84995 (G9MI65), TRIVIDRAFT_72492 (G9MIR4), TRIVIDRAFT_33055 (G9MJ88), TRIVIDRAFT_14657 (G9MVK3), TRIVIDRAFT_91053 (G9MW72), TRIVIDRAFT_213518 (G9N037), TRIVIDRAFT_193226 (G9N099), TRIVIDRAFT_77778 (G9N2N1), TRIVIDRAFT_43772 (G9N3A6), TRIVIDRAFT_66624 (G9N6G1), TRIVIDRAFT_134508 (G9N7L6), TRIVIDRAFT_42205 (G9N7V5), TRIVIDRAFT_66098 (G9N829), TRIVIDRAFT_82694 (G9NAP7)
